A KEGG organism pathway
Organism: Prochlorococcus marinus MIT 9303 (Prokaryotes > Bacteria > Cyanobacteriota > Prochlorococcus)
Derived from the reference map by orthology, which does not show that the pathway is active here.

## Reaction sequence 1
(1) Pantothenate => D-4'-Phosphopantothenate. ATP + Pantothenate <=> ADP + D-4'-Phosphopantothenate (R03018, EC 2.7.1.33). Catalysed by type III pantothenate kinase: P9303_02601.
(2) D-4'-Phosphopantothenate => (R)-4'-Phosphopantothenoyl-L-cysteine. CTP + D-4'-Phosphopantothenate + L-Cysteine <=> CMP + Diphosphate + (R)-4'-Phosphopantothenoyl-L-cysteine (R04231, EC 6.3.2.5). Catalysed by phosphopantothenoylcysteine decarboxylase / phosphopantothenate---cysteine ligase: dfp (P9303_23871).
(3) (R)-4'-Phosphopantothenoyl-L-cysteine => Pantetheine 4'-phosphate. (R)-4'-Phosphopantothenoyl-L-cysteine <=> Pantetheine 4'-phosphate + CO2 (R03269, EC 4.1.1.36). Catalysed by phosphopantothenoylcysteine decarboxylase / phosphopantothenate---cysteine ligase: dfp.
(4) Pantetheine 4'-phosphate <=> Dephospho-CoA. ATP + Pantetheine 4'-phosphate <=> Diphosphate + Dephospho-CoA (R03035, EC 2.7.7.3). Catalysed by pantetheine-phosphate adenylyltransferase: coaD (P9303_14961).
(5) Dephospho-CoA => CoA. ATP + Dephospho-CoA <=> ADP + CoA (R00130, EC 2.7.1.24). Catalysed by dephospho-CoA kinase: P9303_12621, coaE (P9303_28241).

## Reaction sequence 2 (genes listed for only part of it)
(1) L-Valine <=> 3-Methyl-2-oxobutanoic acid. L-Valine + 2-Oxoglutarate <=> 3-Methyl-2-oxobutanoic acid + L-Glutamate (R01214, EC 2.6.1.42). Catalysed by branched-chain amino acid aminotransferase: ilvE (P9303_14901).
(2) 3-Methyl-2-oxobutanoic acid => 2-Dehydropantoate. 5,10-Methylenetetrahydrofolate + 3-Methyl-2-oxobutanoic acid + H2O <=> Tetrahydrofolate + 2-Dehydropantoate (R01226, EC 2.1.2.11). Catalysed by 3-methyl-2-oxobutanoate hydroxymethyltransferase: panB (P9303_19981).
(3) 2-Dehydropantoate <=> (R)-Pantoate. Reaction R02472. No gene is listed for this step.
(4) New starting compound: L-Aspartate => beta-Alanine. Reaction R00489. No gene is listed for this step.
(5) (R)-Pantoate + beta-Alanine => Pantothenate. ATP + (R)-Pantoate + beta-Alanine <=> AMP + Diphosphate + Pantothenate (R02473, EC 6.3.2.1). Catalysed by pantoate ligase / CMP/dCMP kinase: panC (P9303_22471).

## Further reactions
3-Aminopropanal => beta-Alanine. 3-Aminopropanal + NAD+ + H2O <=> beta-Alanine + NADH + H+ (R00904, EC 1.2.1.3). Catalysed by aldehyde dehydrogenase (NAD+): P9303_21711.
CoA + Apo-[acyl-carrier protein] => Acyl-carrier protein + Adenosine 3',5'-bisphosphate. CoA + Apo-[acyl-carrier protein] <=> Adenosine 3',5'-bisphosphate + Acyl-carrier protein (R01625, EC 2.7.8.-). Catalysed by 4'-phosphopantetheinyl transferase: P9303_02621, P9303_10851.
Pyruvate => (S)-2-Acetolactate. (S)-2-Acetolactate + CO2 <=> 2 Pyruvate (R00226, EC 2.2.1.6). Catalysed by acetolactate synthase I/II/III large subunit: P9303_01441, ilvB (P9303_07681); acetolactate synthase I/III small subunit: ilvN (P9303_08471).
(S)-2-Acetolactate => (R)-2,3-Dihydroxy-3-methylbutanoate. (R)-2,3-Dihydroxy-3-methylbutanoate + NADP+ <=> (S)-2-Acetolactate + NADPH + H+ (R04439, EC 1.1.1.86). Catalysed by ketol-acid reductoisomerase: ilvC (P9303_20051).
(R)-2,3-Dihydroxy-3-methylbutanoate => 3-Methyl-2-oxobutanoic acid. (R)-2,3-Dihydroxy-3-methylbutanoate <=> 3-Methyl-2-oxobutanoic acid + H2O (R04441, EC 4.2.1.9). Catalysed by dihydroxy-acid dehydratase: ilvD (P9303_16921).
Pantetheine => Pantetheine 4'-phosphate. ATP + Pantetheine <=> ADP + Pantetheine 4'-phosphate (R02971, EC 2.7.1.33). Catalysed by type III pantothenate kinase: P9303_02601.
N-((R)-Pantothenoyl)-L-cysteine => (R)-4'-Phosphopantothenoyl-L-cysteine. ATP + N-((R)-Pantothenoyl)-L-cysteine <=> ADP + (R)-4'-Phosphopantothenoyl-L-cysteine (R04391, EC 2.7.1.33). Catalysed by type III pantothenate kinase: P9303_02601.

Name of this pathway: Pantothenate and CoA biosynthesis - Prochlorococcus marinus MIT 9303
KEGG pathway pmf00770
Class: Metabolism > Metabolism of cofactors and vitamins

## Modules complete in this genome
Valine/isoleucine biosynthesis, pyruvate => valine / 2-oxobutanoate => isoleucine (M00019)
Coenzyme A biosynthesis, pantothenate => CoA (M00120)
